MapMan bin: Protein biosynthesis > aminoacyl-tRNA synthetase activities > aspartate-tRNA ligase
Species: Marchantia polymorpha
Database: MapMan bin assignment (PLAZA 5.0)
Identifier: 17.2.4
Parent bin: Protein biosynthesis > aminoacyl-tRNA synthetase activities

Genes assigned to this bin (2):
- Mapoly0132s0010
- Mapoly0029s0082
